Organism: Pseudomonas nabeulensis. Proteins placed by automatic annotation (unreviewed entries).

Member: molybdopterin synthase (EC 2.8.1.12). Genes: moaE (DYL61_21120, A0A4Z0AUP5)
  2 [molybdopterin-synthase sulfur-carrier protein]-C-terminal-Gly-aminoethanethioate + cyclic pyranopterin phosphate + H2O = molybdopterin + 2 [molybdopterin-synthase sulfur-carrier protein]-C-terminal Gly-Gly + 2 H(+) [RHEA:26333]
Member: molybdopterin molybdotransferase (EC 2.10.1.1). Genes: DYL61_04815 (A0A4Z0B9M4)
  adenylyl-molybdopterin + molybdate = Mo-molybdopterin + AMP + H(+) [RHEA:35047]
Member: cyclic pyranopterin monophosphate synthase (EC 4.6.1.17). Genes: moaC (DYL61_21110, A0A4Z0AVG4)
  (8S)-3',8-cyclo-7,8-dihydroguanosine 5'-triphosphate = cyclic pyranopterin phosphate + diphosphate [RHEA:49580]
Other members. Genes: moaD (DYL61_21115, A0A4Z0AUQ4), moaB (DYL61_04820, A0A4Z0BAB6)

Pathway: molybdopterin biosynthesis (cofactor biosynthesis) in Pseudomonas nabeulensis.
